A KEGG organism pathway
Organism: Scomber japonicus (chub mackerel) (Eukaryotes > Animals > Fishes > other Teleostei)
Projected from a reference pathway through KEGG orthologs, so not all of it need apply to this organism.

Interactions and regulation (reference wiring, genes placed by orthology):
- tgfbr1b group (tgfbr1b, tgfbr2b, tgfbr2l, 128374331 [TGFBR2]) phosphorylates smad2 group (smad2, smad3b, smad3a, 128364387 [SMAD2]).
- The complex of sh3kbp1 + sh3gl3b group (sh3gl3b, sh3gl1b, sh3gl3a, sh3gl2a, sh3glb1a, 128369346 [SH3GL], 128384168 [SH3GL], 128375861 [SH3GLB1]) + cbl/cblb/cblc binds egfra group (egfra, pdgfra, fgfr2, fgfr3, fgfr4, igf1rb, igf1ra, 128382094 [EGFR], si:ch211-167j9.5).
- The complex of epn1a group (epn1a, epn3b, epn3a, epn2) + eps15l1a/eps15/128368717 [EPS15] binds egfra group.
- The complex of clta group (clta, cltb, cltcl1, cltca, 128360877 [CLTC]) + ap2a1 group (ap2a1, ap2b1, ap2s1, 128360179 [AP2A], 128354754 [AP2M1]) binds ehd2b/128360886 [EHD2].
- cbl group (cbl, cblb, cblc, nedd4a, nedd4l, mdm2, traf6, rnf41, itchb, smurf2, smurf1, 128356257 [ITCH], 128373664 [SMURF], 128382069 [WWP1]) ubiquitinates egfra group.
- dab2 binds ldlrb/ldlra.
- The complex of grk1a group (grk1a, grk7b, grk7a, grk1b, grk3, grk5l, grk4, grk6, grk5, 128367764 [GRK1_7]) + arrb1/arrb2b/128354741 [ARRB] phosphorylates ccr2 group (ccr2, cxcr2, 128354512 [CXCR2], 128368323 [CXCR2], 128368341 [CXCR4], 128369373 [CXCR4]).
- rhoab group (rhoab, 128354934 [RHOA], 128356196 [RHOA], 128356793 [RHOA], 128357883 [RHOA], 128357884 [RHOA]) binds il2rb group (il2rb, 128361859 [IL2RG], 128370872 [IL2RG], 128371460 [IL2RG]).
- src/128356292 [SRC] phosphorylates cav1 group (cav1, cav4a, cav4b, cav2, cav3, 128355261 [CAV2]).
- vps45 binds 128357270 [RBSN].
- 128357270 [RBSN] binds rab4a and ehd1a.
- rab4a binds rufy2/rufy1.
- ehd1a binds rab11fip5b group (rab11fip5b, rab11fip1a, rab11fip5a, rab11fip1b, 128372750 [RAB11FIP1_2_5]).
- rab11fip5b group binds rab11a/rab11al.
- chmp5a/chmp5b binds vps4a/vps4b/128362154 [VPS4].
- vps4a/vps4b/128362154 [VPS4] binds vta1.
- chmp7 binds chmp4c.
- chmp4c binds pdcd6ip.
- hgs binds stam2/stam.
- mvb12ba/mvb12a/128365316 [FAM125] binds pdcd6ip.

Genes:
- pip5k1ca (128361305): phosphatidylinositol 4-phosphate 5-kinase type-1 gamma isoform X1 [K00889; EC 2.7.1.68]
- pip5k1bb (128364473): phosphatidylinositol 4-phosphate 5-kinase type-1 beta [K00889; EC 2.7.1.68]
- 128366409: phosphatidylinositol 4-phosphate 5-kinase type-1 alpha-like [K00889; EC 2.7.1.68]
- 128369615: phosphatidylinositol 4-phosphate 5-kinase type-1 gamma-like [K00889; EC 2.7.1.68]
- 128373972: phosphatidylinositol 4-phosphate 5-kinase type-1 alpha-like [K00889; EC 2.7.1.68]
- pip5k1ba (128380717): phosphatidylinositol-4-phosphate 5-kinase, type I, beta a isoform X1 [K00889; EC 2.7.1.68]
- grk1a (128355737): rhodopsin kinase GRK1 [K00909; EC 2.7.11.14]
- grk7b (128359822): rhodopsin kinase grk7-b [K00909; EC 2.7.11.14]
- 128367764: rhodopsin kinase GRK1-like [K00909; EC 2.7.11.14]
- grk7a (128368749): rhodopsin kinase grk7a [K00909; EC 2.7.11.14]
- grk1b (128371196): rhodopsin kinase GRK1b [K00909; EC 2.7.11.14]
- grk3 (128379915): beta-adrenergic receptor kinase 2 [K00910; EC 2.7.11.15]
- pld2 (128371653): phospholipase D2 [K01115; EC 3.1.4.4]
- pld1a (128374834): phospholipase D1a [K01115; EC 3.1.4.4]
- pld1b (128382173): LOW QUALITY PROTEIN: phospholipase D1 [K01115; EC 3.1.4.4]
- dnm3a (128362405): dynamin 3a [K01528; EC 3.6.5.5]
- 128364213: dynamin-1-like [K01528; EC 3.6.5.5]
- dnm3b (128368548): dynamin-3 [K01528; EC 3.6.5.5]
- dnm1a (128379764): dynamin-1a isoform X1 [K01528; EC 3.6.5.5]
- hrasa (128359229): HRas proto-oncogene, GTPase a [K02833]
- traf6 (128382417): TNF receptor-associated factor 6 [K03175; EC 2.3.2.27]
- hspa1b (128356822): heat shock 70 kDa protein-like [K03283]
- hspa8b (128360881): heat shock protein family A (Hsp70) member 8b [K03283]
- hsc70 (128366757): heat shock cognate 71 kDa protein [K03283]
- 128371672: heat shock cognate 70 kDa protein [K03283]
- 128371675: heat shock cognate 71 kDa protein-like [K03283]
- 128378579: heat shock 70 kDa protein 1-like [K03283]
- 128378580: heat shock 70 kDa protein 1 [K03283]
- ccr2 (128366849): C-C chemokine receptor type 5 [K04180]
- 128368341: C-X-C chemokine receptor type 4-like [K04189]
- 128369373: C-X-C chemokine receptor type 4-like [K04189]
- 128369481: partitioning defective 3 homolog [K04237]
- egfra (128368535): epidermal growth factor receptor [K04361; EC 2.7.10.1]
- 128382094: melanoma receptor tyrosine-protein kinase-like [K04361; EC 2.7.10.1]
- pdgfra (128361361): platelet-derived growth factor receptor alpha [K04363; EC 2.7.10.1]
- tgfbr2b (128366456): TGF-beta receptor type-2 [K04388; EC 2.7.11.30]
- tgfbr2l (128367701): TGF-beta receptor type-2 [K04388; EC 2.7.11.30]
- 128374331: TGF-beta receptor type-2-like [K04388; EC 2.7.11.30]
- 128356274: cell division control protein 42 homolog [K04393]
- 128354741: beta-arrestin [K04439]
- arrb1 (128360289): beta-arrestin [K04439]
- arrb2b (128383888): beta-arrestin [K04439]
- 128364387: mothers against decapentaplegic homolog 2 [K04500]
- smad2 (128380037): mothers against decapentaplegic homolog 2 [K04500]
- 128354934: Ras homolog gene family, member A [K04513]
- 128356196: Ras homolog gene family, member A [K04513]
- 128356793: Ras homolog gene family, member A [K04513]
- rhoab (128357844): rho-related GTP-binding protein RhoA-B [K04513]
- 128357883: Ras homolog gene family, member A [K04513]
- 128357884: Ras homolog gene family, member A [K04513]
- clta (128371572): clathrin light chain A [K04644]
- cltb (128363141): clathrin light chain B [K04645]
- 128360877: clathrin heavy chain [K04646]
- cltcl1 (128365517): clathrin heavy chain [K04646]
- cltca (128370837): clathrin heavy chain [K04646]
- tgfbr1b (128382249): TGF-beta receptor type-1b [K04674; EC 2.7.11.30]
- 128373664: E3 ubiquitin-protein ligase SMURF2-like isoform X1 [K04678; EC 2.3.2.26]
- smurf2 (128378288): E3 ubiquitin-protein ligase SMURF2 isoform X1 [K04678; EC 2.3.2.26]
- smurf1 (128378310): E3 ubiquitin-protein ligase SMURF1 isoform X1 [K04678; EC 2.3.2.26]
- zfyve9b (128361475): MAD, mothers against decapentaplegic interacting protein [K04679]
- zfyve9a (128369180): MAD, mothers against decapentaplegic interacting protein [K04679]
- zfyve16 (128379898): MAD, mothers against decapentaplegic interacting protein [K04679]
- stam2 (128368073): signal transducing adaptor molecule [K04705]
- stam (128369033): signal transducing adaptor molecule [K04705]
- cbl (128360348): E3 ubiquitin-protein ligase CBL [K04707; EC 2.3.2.27]
- 128354512: C-X-C chemokine receptor type 2-like [K05050]
- 128368323: C-X-C chemokine receptor type 2-like [K05050]
- cxcr2 (128368327): C-X-C chemokine receptor type 1 [K05050]
- il2rb (128378877): interleukin-2 receptor subunit beta [K05069]
- 128361859: cytokine receptor common subunit gamma-like [K05070]
- 128370872: cytokine receptor common subunit gamma-like [K05070]
- 128371460: cytokine receptor common subunit gamma-like [K05070]
- igf1rb (128356204): insulin-like growth factor 1b receptor [K05087; EC 2.7.10.1]
- igf1ra (128358344): insulin-like growth factor 1a receptor [K05087; EC 2.7.10.1]
- si:ch211-167j9.5 (128360615): tyrosine kinase receptor Cad96Ca [K05093; EC 2.7.10.1]
- fgfr2 (128373333): fibroblast growth factor receptor 2 isoform X1 [K05093; EC 2.7.10.1]
- fgfr3 (128375655): fibroblast growth factor receptor 3 isoform X1 [K05094; EC 2.7.10.1]
- fgfr4 (128371151): fibroblast growth factor receptor 4 isoform X1 [K05095; EC 2.7.10.1]
- 128356257: E3 ubiquitin-protein ligase Itchy-like [K05632; EC 2.3.2.26]
- itchb (128357024): itchy E3 ubiquitin protein ligase b [K05632; EC 2.3.2.26]
- 128382069: NEDD4-like E3 ubiquitin-protein ligase WWP1 [K05633; EC 2.3.2.26]
- 128356292: proto-oncogene tyrosine-protein kinase Src-like isoform X1 [K05704; EC 2.7.10.2]
- src (128357986): proto-oncogene tyrosine-protein kinase Src [K05704; EC 2.7.10.2]
- git1 (128360834): G protein-coupled receptor kinase interactor 1 [K05737]
- arpc5b (128362018): actin related protein 2/3 complex, subunit 5 [K05754]
- 128369237: actin related protein 2/3 complex, subunit 5 [K05754]
- 128355048: actin related protein 2/3 complex, subunit 4 [K05755]
- arpc4 (128355518): actin related protein 2/3 complex, subunit 4 [K05755]
- arpc3 (128379812): actin related protein 2/3 complex, subunit 3 [K05756]
- arpc1b (128377553): actin related protein 2/3 complex, subunit 1A/1B [K05757]
- arpc1a (128377580): actin related protein 2/3 complex, subunit 1A/1B [K05757]
- zgc:86896 (128378467): actin related protein 2/3 complex, subunit 1A/1B [K05757]
- arpc2 (128354514): actin related protein 2/3 complex, subunit 2 [K05758]
- prkci (128368898): protein kinase C iota type isoform X1 [K06069; EC 2.7.11.13]
- pard6b (128357293): partitioning defective protein 6 [K06093]
- pard6a (128359267): partitioning defective protein 6 [K06093]
- pard6gb (128374347): partitioning defective protein 6 [K06093]
- cav1 (128358592): caveolin 1 [K06278]
- 128369338: transferrin receptor protein 1-like [K06503]
- tfr1b (128382313): transferrin receptor 1b [K06503]
- igf2r (128377480): LOW QUALITY PROTEIN: cation-independent mannose-6-phosphate receptor [K06564]
- mdm2 (128385133): E3 ubiquitin-protein ligase Mdm2 [K06643; EC 2.3.2.27]
- 128361584: major histocompatibility complex class I-related gene protein-like [K06751]
- 128374428: major histocompatibility complex class I-related gene protein-like [K06751]
- 128374429: H-2 class I histocompatibility antigen, Q9 alpha chain-like [K06751]
- 128374432: major histocompatibility complex class I-related gene protein-like [K06751]
- 128374568: major histocompatibility complex class I-related gene protein-like [K06751]
- 128374574: class I histocompatibility antigen, F10 alpha chain-like [K06751]
- rab35b (128365483): Ras-related protein Rab-35 [K07876]
- si:dkey-16l2.16 (128378606): Ras-related protein Rab-35 [K07876]
- rab4a (128356833): Ras-related protein Rab-4A [K07879]
- rab5ab (128366676): Ras-related protein Rab-5A [K07887]
- rab5aa (128374415): Ras-related protein Rab-5A [K07887]
- rab5b (128368080): Ras-related protein Rab-5B [K07888]
- rab5c (128378565): Ras-related protein Rab-5C [K07889]
- 128381364: Ras-related protein Rab-5C [K07889]
- rab22a (128355826): Ras-related protein Rab-22 [K07891]
- rab31 (128369216): Ras-related protein Rab-22 [K07891]
- si:dkey-13a21.4 (128355071): ras-related protein rab7 isoform X1 [K07897; EC 3.6.5.2]
- 128355188: ras-related protein rab7 [K07897; EC 3.6.5.2]
- 128355517: ras-related protein rab7-like [K07897; EC 3.6.5.2]
- 128361661: ras-related protein Rab-8A [K07901]
- 128368612: ras-related protein Rab-8A-like [K07901]
- rab10 (128376741): Ras-related protein Rab-10 [K07903]
- rab11a (128355064): Ras-related protein Rab-11A [K07904]
- rab11al (128365994): Ras-related protein Rab-11A [K07904]
- arf1 (128368582): ADP-ribosylation factor 1/2 [K07937]
- 128380929: ADP-ribosylation factor 1/2 [K07937]
- 128355025: ADP-ribosylation factor 3 [K07938]
- arf3a (128356812): ADP-ribosylation factor 3 [K07938]
- arf6b (128375897): ADP-ribosylation factor 6 [K07941]
- arf6a (128376759): ADP-ribosylation factor 6 [K07941]
- grk5l (128364499): G protein-coupled receptor kinase 5 [K08291; EC 2.7.11.16]
- grk4 (128366675): G protein-coupled receptor kinase 4 [K08291; EC 2.7.11.16]
- grk6 (128371001): G protein-coupled receptor kinase 6 [K08291; EC 2.7.11.16]
- grk5 (128379906): G protein-coupled receptor kinase 5 [K08291; EC 2.7.11.16]
- dnajc6 (128361674): putative tyrosine-protein phosphatase auxilin isoform X1 [K09526]
- capza1a (128355939): F-actin-capping protein subunit alpha [K10364]
- capza1b (128357805): F-actin-capping protein subunit alpha [K10364]
- 128359055: F-actin-capping protein subunit alpha [K10364]
- capzb (128356190): F-actin-capping protein subunit beta [K10365]
- 128354433: kinesin heavy chain-like [K10396; EC 5.6.1.3]
- kif5ab (128355964): kinesin heavy chain [K10396; EC 5.6.1.3]
- kif5aa (128357809): kinesin family member 5Aa [K10396; EC 5.6.1.3]
- 128367616: kinesin heavy chain-like [K10396; EC 5.6.1.3]
- 128369404: kinesin-1 heavy chain [K10396; EC 5.6.1.3]
- 128382362: kinesin-1 heavy chain-like [K10396; EC 5.6.1.3]
- nedd4a (128362814): E3 ubiquitin-protein ligase NEDD4-like [K10591; EC 2.3.2.26]
- sh3gl3b (128359034): endophilin-A [K11247]
- sh3gl1b (128361535): endophilin-A [K11247]
- sh3gl3a (128362073): endophilin-A [K11247]
- 128369346: endophilin-A [K11247]
- sh3gl2a (128370981): endophilin-A [K11247]
- 128384168: endophilin-A [K11247]
- 128375861: endophilin-B1-like [K11248]
- sh3glb1a (128382540): endophilin-B1a [K11248]
- 128360179: AP-2 complex subunit alpha [K11824]
- ap2a1 (128378242): AP-2 complex subunit alpha [K11824]
- ap2b1 (128370996): AP-2 complex subunit beta-1 [K11825]
- 128354754: AP-2 complex subunit mu-B-like [K11826]
- ap2s1 (128360850): AP-2 complex subunit sigma-1 [K11827]
- usp8 (128363468): ubiquitin carboxyl-terminal hydrolase 8 isoform X1 [K11839; EC 3.4.19.12]
- 128364435: STAM-binding protein-like A [K11866; EC 3.4.19.12]
- rnf41 (128357117): E3 ubiquitin-protein ligase NRDP1 [K11981; EC 2.3.2.27]
- hgs (128379530): hepatocyte growth factor-regulated tyrosine kinase substrate [K12182]
- tsg101a (128359226): ESCRT-I complex subunit TSG101 [K12183]
- vps28 (128373680): ESCRT-I complex subunit VPS28 [K12184]
- vps37ba (128365481): ESCRT-I complex subunit VPS37 [K12185]
- vps37c (128369432): ESCRT-I complex subunit VPS37 [K12185]
- vps37d (128371578): ESCRT-I complex subunit VPS37 [K12185]
- vps37a (128374662): ESCRT-I complex subunit VPS37 [K12185]
- 128365316: ESCRT-I complex subunit MVB12 [K12186]
- mvb12ba (128380379): ESCRT-I complex subunit MVB12 [K12186]
- mvb12a (128380946): ESCRT-I complex subunit MVB12 [K12186]
- snf8 (128381457): ESCRT-II complex subunit VPS22 [K12188]
- 128381458: ESCRT-II complex subunit VPS22 [K12188]
- vps25 (128381946): ESCRT-II complex subunit VPS25 [K12189]
- vps36 (128371245): ESCRT-II complex subunit VPS36 [K12190]
- chmp2a (128381462): charged multivesicular body protein 2A [K12191]
- chmp2ba (128368442): charged multivesicular body protein 2B [K12192]
- chmp3 (128375150): charged multivesicular body protein 3 [K12193]
- vps4a (128358369): vacuolar protein-sorting-associated protein 4 [K12196]
- 128362154: vacuolar protein-sorting-associated protein 4 [K12196]
- vps4b (128368540): vacuolar protein-sorting-associated protein 4 [K12196]
- chmp5a (128368848): charged multivesicular body protein 5 [K12198]
- chmp5b (128382157): charged multivesicular body protein 5 [K12198]
- vta1 (128377522): vacuolar protein sorting-associated protein VTA1 [K12199]
- pdcd6ip (128374636): programmed cell death 6-interacting protein [K12200]
- ehd2b (128360673): EH domain-containing protein 2 [K12469]
- 128360886: EH domain-containing protein 2 [K12469]
- sh3kbp1 (128382567): SH3 domain-containing kinase-binding protein 1 [K12470]
- epn1a (128365824): epsin [K12471]
- epn3b (128374120): epsin [K12471]
- epn3a (128378875): epsin [K12471]
- epn2 (128379163): epsin [K12471]
- eps15l1a (128361576): epidermal growth factor receptor substrate 15 [K12472]
- eps15 (128361939): epidermal growth factor receptor substrate 15 [K12472]
- 128368717: epidermal growth factor receptor substrate 15 [K12472]
- ldlrb (128368322): low-density lipoprotein receptor [K12473]
- ldlra (128379153): low-density lipoprotein receptor [K12473]
- dab2 (128380472): disabled homolog 2 [K12475]
- ehd4 (128375584): EH domain-containing protein 4 [K12477]
- eea1 (128358535): early endosome antigen 1 [K12478]
- vps45 (128374457): vacuolar protein sorting-associated protein 45 [K12479]
- rabep1 (128371328): Rab GTPase-binding effector protein 1 [K12480]
- 128357270: rabenosyn-5 [K12481]
- rufy2 (128357687): RUN and FYVE domain-containing protein 1/2 [K12482]
- rufy1 (128362578): RUN and FYVE domain-containing protein 1/2 [K12482]
- ehd1a (128363021): EH domain-containing protein 1 [K12483]
- rab11fip5b (128363297): Rab11 family-interacting protein 1/2/5 [K12484]
- rab11fip1a (128364231): Rab11 family-interacting protein 1/2/5 [K12484]
- 128372750: Rab11 family-interacting protein 1/2/5 [K12484]
- rab11fip5a (128374877): Rab11 family-interacting protein 1/2/5 [K12484]
- rab11fip1b (128380438): Rab11 family-interacting protein 1/2/5 [K12484]
- rab11fip4b (128372990): Rab11 family-interacting protein 3/4 [K12485]
- rab11fip4a (128379487): Rab11 family-interacting protein 3/4 [K12485]
- rab11fip3 (128381919): Rab11 family-interacting protein 3/4 [K12485]
- smap1 (128372793): stromal membrane-associated protein [K12486]
- smap2 (128374172): stromal membrane-associated protein [K12486]
- 128375231: stromal membrane-associated protein [K12486]
- git2a (128364655): G protein-coupled receptor kinase interactor 2 [K12487]
- git2b (128380252): G protein-coupled receptor kinase interactor 2 [K12487]
- unm_sa1614 (128356087): Arf-GAP with SH3 domain, ANK repeat and PH domain-containing protein [K12488]
- asap2a (128375088): Arf-GAP with SH3 domain, ANK repeat and PH domain-containing protein [K12488]
- asap3 (128375826): Arf-GAP with SH3 domain, ANK repeat and PH domain-containing protein [K12488]
- asap2b (128377513): Arf-GAP with SH3 domain, ANK repeat and PH domain-containing protein [K12488]
- asap1b (128382840): Arf-GAP with SH3 domain, ANK repeat and PH domain-containing protein [K12488]
- 128361536: arf-GAP with coiled-coil, ANK repeat and PH domain-containing protein 2-like isoform X1 [K12489]
- arap3 (128362649): Arf-GAP with Rho-GAP domain, ANK repeat and PH domain-containing protein 3 [K12490]
- agap3 (128369658): Arf-GAP with GTPase, ANK repeat and PH domain-containing protein 1/3/4/5/6/9/11 [K12491]
- arfgap1 (128355715): ADP-ribosylation factor GTPase-activating protein 1 [K12492]
- arfgap3 (128385354): ADP-ribosylation factor GTPase-activating protein 2/3 [K12493]
- iqsec3a (128353377): IQ motif and SEC7 domain-containing protein [K12495]
- iqsec1b (128356303): IQ motif and SEC7 domain-containing protein [K12495]
- iqsec2b (128357371): IQ motif and SEC7 domain-containing protein [K12495]
- 128357757: IQ motif and SEC7 domain-containing protein [K12495]
- iqsec1a (128357956): IQ motif and SEC7 domain-containing protein [K12495]
- iqsec3b (128358746): IQ motif and SEC7 domain-containing protein [K12495]
- 128355261: caveolin 2 [K12958]
- cav4a (128355801): caveolin 2 [K12958]
- cav4b (128357222): caveolin 2 [K12958]
- cav2 (128358607): caveolin 2 [K12958]
- cav3 (128355126): caveolin 3 [K12959]
- nedd4l (128379747): E3 ubiquitin-protein ligase NEDD4-like isoform X1 [K13305; EC 2.3.2.26]
- folr (128360990): folate receptor [K13649]
- 128364279: phosphatidylinositol 4-phosphate 5-kinase-like protein 1 [K13712; EC 2.7.1.68]
- pip5kl1 (128380634): phosphatidylinositol 4-phosphate 5-kinase-like protein 1 [K13712; EC 2.7.1.68]
- chmp7 (128364765): charged multivesicular body protein 7 [K15053]
- 128372741: actin-related protein 2 [K17260]
- 128376856: actin-related protein 2 [K17260]
- zgc:101810 (128383966): actin-related protein 2 [K17260]
- 128355115: Arf-GAP with GTPase, ANK repeat and PH domain-containing protein 2 [K17848]
- agap2 (128357041): Arf-GAP with GTPase, ANK repeat and PH domain-containing protein 2 [K17848]
- snx1a (128358508): sorting nexin-1a [K17917]
- snx2 (128364628): sorting nexin-2 [K17917]
- 128382516: sorting nexin-1-like [K17917]
- snx12 (128371150): sorting nexin-12 isoform X1 [K17918]
- snx3 (128377279): sorting nexin-3 [K17918]
- 128353317: sorting nexin-4-like [K17919]
- 128367552: sorting nexin-4-like [K17919]
- si:dkey-28n18.9 (128355597): sorting nexin-6 [K17920]
- snx5 (128373147): sorting nexin-5 [K17920]
- snx6 (128375755): sorting nexin-6 [K17920]
- arap1 (128360907): Arf-GAP with Rho-GAP domain, ANK repeat and PH domain-containing protein 1 [K18439]
- 128371666: Arf-GAP with Rho-GAP domain, ANK repeat and PH domain-containing protein 2 [K18440]
- arap2 (128383278): Arf-GAP with Rho-GAP domain, ANK repeat and PH domain-containing protein 2 [K18440]
- arfgef2 (128357290): brefeldin A-inhibited guanine nucleotide-exchange protein [K18442]
- arfgef1 (128382644): brefeldin A-inhibited guanine nucleotide-exchange protein [K18442]
- gbf1 (128373172): Golgi-specific brefeldin A-resistance guanine nucleotide exchange factor 1 [K18443]
- wash1 (128358751): WASH complex subunit 1 [K18461]
- washc2c (128372724): WASH complex subunit 2 [K18462]
- washc3 (128385324): WASH complex subunit 3 [K18463]
- washc5 (128366363): WASH complex subunit 5 [K18464]
- washc4 (128358468): WASH complex subunit 4 [K18465]
- vps26a (128360405): vacuolar protein sorting-associated protein 26A/B [K18466]
- 128360613: vacuolar protein sorting-associated protein 26A/B [K18466]
- vps26bl (128371507): vacuolar protein sorting-associated protein 26A/B [K18466]
- vps29 (128375673): vacuolar protein sorting-associated protein 29 [K18467]
- vps35 (128355398): vacuolar protein sorting-associated protein 35 [K18468]
- 128354497: actin-related protein 3 [K18584]
- actr3b (128382127): actin-related protein 3 [K18584]
- prkcz (128357177): protein kinase C zeta type isoform X1 [K18952; EC 2.7.11.13]
- spartb (128360124): spartin [K19366]
- sparta (128370923): spartin [K19366]
- spg21 (128357397): maspardin [K19367]
- zfyve27 (128372647): protrudin [K19368]
- wipf1b (128372610): WAS/WASL-interacting protein [K19475]
- wipf3 (128374336): WAS/WASL-interacting protein [K19475]
- wipf2a (128380666): WAS/WASL-interacting protein [K19475]
- ist1 (128360088): vacuolar protein sorting-associated protein IST1 [K19476]
- cblb (128371668): E3 ubiquitin-protein ligase CBL-B-B [K22517; EC 2.3.2.27]
- cblc (128365909): E3 ubiquitin-protein ligase CBL-C [K22518; EC 2.3.2.27]
- 128371308: dynamin-2-like isoform X1 [K23484; EC 3.6.5.5]
- dnm2a (128379526): dynamin-3 isoform X1 [K23484; EC 3.6.5.5]
- smad3b (128359272): mothers against decapentaplegic homolog 3 [K23605]
- smad3a (128381257): mothers against decapentaplegic homolog 3 [K23605]
- waslb (128353313): neural Wiskott-Aldrich syndrome protein [K23612]
- wasla (128358960): neural Wiskott-Aldrich syndrome protein [K23612]
- chmp4c (128382156): charged multivesicular body protein 4C [K24782]

The pathway described above: Endocytosis - Scomber japonicus (chub mackerel)
KEGG pathway sjo04144
Class: Cellular Processes > Transport and catabolism

Endocytosis is a mechanism for cells to remove ligands, nutrients, and plasma membrane (PM) proteins, and lipids from the cell surface, bringing them into the cell interior. Transmembrane proteins entering through clathrin-dependent endocytosis (CDE) have sequences in their cytoplasmic domains that bind to the APs (adaptor-related protein complexes) and enable their rapid removal from the PM. In addition to APs and clathrin, there are numerous accessory proteins including dynamin. Depending on the various proteins that enter the endosome membrane, these cargoes are sorted to distinct destinations. Some cargoes, such as nutrient receptors, are recycled back to the PM. Ubiquitylated membrane proteins, such as activated growth-factor receptors, are sorted into intraluminal vesicles and eventually end up in the lysosome lumen via multivesicular endosomes (MVEs). There are distinct mechanisms of clathrin-independent endocytosis (CIE) depending upon the cargo and the cell type.
